Pyridoxine 5'-phosphate biosynthesis in Actinophytocola xanthii

Class: Cofactor biosynthesis. Proteins placed by automatic annotation (unreviewed entries).

Sub-pathway: pyridoxine 5'-phosphate from D-erythrose 4-phosphate
Step 3 of 5: phosphoserine transaminase (EC 2.6.1.52). Genes: serC (BU204_09610, A0A1Q8CTS6)
  O-phospho-L-serine + 2-oxoglutarate = 3-phosphooxypyruvate + L-glutamate [RHEA:14329]
  4-(phosphooxy)-L-threonine + 2-oxoglutarate = (R)-3-hydroxy-2-oxo-4-phosphooxybutanoate + L-glutamate [RHEA:16573]
